A KEGG organism pathway
Organism: Aerococcus sp. Group 1 (Prokaryotes > Bacteria > Bacilli > Aerococcus)
Projected from a reference pathway through KEGG orthologs, so not all of it need apply to this organism.

## Genes
  mutS (HMPREF9243_1380): DNA mismatch repair protein MutS [K03555]
  HMPREF9243_0806: MutS2 family protein [K07456]
  mutL (HMPREF9243_1379): DNA mismatch repair domain protein [K03572]
  pcrA (HMPREF9243_1962): ATP-dependent DNA helicase PcrA [K03657; EC 5.6.2.4]
  xseA (HMPREF9243_0839): exodeoxyribonuclease VII, large subunit [K03601; EC 3.1.11.6]
  xseB (HMPREF9243_0840): exodeoxyribonuclease VII, small subunit [K03602; EC 3.1.11.6]
  HMPREF9243_0017: single-strand binding family protein [K03111]
  HMPREF9243_0357: single-strand binding family protein [K03111]
  HMPREF9243_1374: DNA polymerase III, alpha subunit [K02337; EC 2.7.7.7]
  polC (HMPREF9243_1145): DNA polymerase III, alpha subunit, Gram-positive type [K03763; EC 2.7.7.7]
  dnaN (HMPREF9243_0002): DNA polymerase III, beta subunit [K02338; EC 2.7.7.7]
  dnaX (HMPREF9243_0435): DNA polymerase III, subunit gamma and tau [K02343; EC 2.7.7.7]
  holB (HMPREF9243_0439): DNA polymerase III, delta' subunit [K02341; EC 2.7.7.7]
  HMPREF9243_0889: DNA polymerase III, epsilon subunit [K02342; EC 2.7.7.7]
  ligA (HMPREF9243_1961): DNA ligase (NAD+) [K01972; EC 6.5.1.2]

This pathway is Mismatch repair - Aerococcus sp. Group 1.
KEGG pathway aur03430
Class: Genetic Information Processing > Replication and repair

DNA mismatch repair (MMR) is a highly conserved biological pathway that plays a key role in maintaining genomic stability. MMR corrects DNA mismatches generated during DNA replication, thereby preventing mutations from becoming permanent in dividing cells. MMR also suppresses homologous recombination and was recently shown to play a role in DNA damage signaling. Defects in MMR are associated with genome-wide instability, predisposition to certain types of cancer including HNPCC, resistance to certain chemotherapeutic agents, and abnormalities in meiosis and sterility in mammalian systems. The Escherichia coli MMR pathway has been extensively studied and is well characterized. In E. coli, the mismatch-activated MutS-MutL-ATP complex licenses MutH to incise the nearest unmethylated GATC sequence. UvrD and an exonuclease generate a gap. This gap is filled by pol III and DNA ligase. The GATC sites are then methylated by Dam. Several human MMR proteins have been identified based on their homology to E. coli MMR proteins. These include human homologs of MutS and MutL. Although E. coli MutS and MutL proteins are homodimers, human MutS and MutL homologs are heterodimers. The role of hemimethylated dGATC sites as a signal for strand discrimination is not conserved from E. coli to human. Human MMR is presumed to be nick-directed in vivo, and is thought to discriminate daughter and template strands using a strand-specific nick.
